Histidine metabolism - Sorex fumeus (smoky shrew)
KEGG pathway sfum00340
Organism: Sorex fumeus (smoky shrew) (Eukaryotes > Animals > Mammals > Eulipotyphla)
The steps and any description are KEGG's general ones. This genome's genes are matched to them by orthology.
Class: Metabolism > Amino acid metabolism

Histidine degradation, histidine => N-formiminoglutamate => glutamate (module M00045, complete in this genome)
(1) L-Histidine => Urocanate. L-Histidine <=> Urocanate + Ammonia (R01168, EC 4.3.1.3). Catalysed by histidine ammonia-lyase: HAL (130026565).
(2) Urocanate => 4-Imidazolone-5-propanoate. 4-Imidazolone-5-propanoate <=> Urocanate + H2O (R02914, EC 4.2.1.49). Catalysed by urocanate hydratase: UROC1 (130037830).
(3) 4-Imidazolone-5-propanoate => N-Formimino-L-glutamate. 4-Imidazolone-5-propanoate + H2O <=> N-Formimino-L-glutamate (R02288, EC 3.5.2.7). Catalysed by imidazolonepropionase: AMDHD1 (130027482).
(4) N-Formimino-L-glutamate => N-Formyl-L-glutamate. Reaction R02286. No gene is listed for this step.
(5) N-Formyl-L-glutamate => L-Glutamate. Reaction R00525. No gene is listed for this step.
* Alternative to steps 4-5: N-Formimino-L-glutamate <=> L-Glutamate. 5-Formiminotetrahydrofolate + L-Glutamate <=> Tetrahydrofolate + N-Formimino-L-glutamate (R02287, EC 2.1.2.5). Catalysed by glutamate formiminotransferase / formiminotetrahydrofolate cyclodeaminase: FTCD (130028712).

Further reactions
* N(pi)-Methyl-L-histidine => beta-Alanyl-N(pi)-methyl-L-histidine. ATP + N(pi)-Methyl-L-histidine + beta-Alanine <=> ADP + Orthophosphate + beta-Alanyl-N(pi)-methyl-L-histidine (R03286, EC 6.3.2.11). Catalysed by carnosine synthase: CARNS1 (130040061).
* beta-Alanyl-N(pi)-methyl-L-histidine => N(pi)-Methyl-L-histidine. beta-Alanyl-N(pi)-methyl-L-histidine + H2O <=> beta-Alanine + N(pi)-Methyl-L-histidine (R03288, EC 3.4.13.20). Catalysed by beta-Ala-His dipeptidase: CNDP1 (130039641).
* Imidazole-4-acetaldehyde => Imidazole-4-acetate. Imidazole-4-acetaldehyde + NAD+ + H2O <=> Imidazole-4-acetate + NADH + H+ (R04065, EC 1.2.1.3). Catalysed by aldehyde dehydrogenase (NAD+): ALDH2 (130016493), ALDH1B1 (130026330), ALDH16A1 (130043835), ALDH3A2 (130044223); aldehyde dehydrogenase family 9 member A1: ALDH9A1 (130018804); aldehyde dehydrogenase family 7 member A1: ALDH7A1 (130032795).
* N-Formyl-L-aspartate => L-Aspartate. N-Formyl-L-aspartate + H2O <=> Formate + L-Aspartate (R00526, EC 3.5.1.15). Catalysed by aspartoacylase: ASPA (130035645).
* L-Histidine => Carnosine. ATP + L-Histidine + beta-Alanine <=> ADP + Orthophosphate + Carnosine (R01164, EC 6.3.2.11). Catalysed by carnosine synthase: CARNS1.
* Carnosine => L-Histidine. Carnosine + H2O <=> beta-Alanine + L-Histidine (R01166, EC 3.4.13.18, 3.4.13.20). Catalysed by beta-Ala-His dipeptidase: CNDP1; cytosolic nonspecific dipeptidase: CNDP2 (130039623).
* L-Histidine => Histamine. L-Histidine <=> Histamine + CO2 (R01167, EC 4.1.1.22). Catalysed by histidine decarboxylase: HDC (130043097).
* Histamine => Imidazole-4-acetaldehyde. Histamine + Oxygen + H2O <=> Imidazole-4-acetaldehyde + Ammonia + Hydrogen peroxide (R02150, EC 1.4.3.22). Catalysed by diamine oxidase: AOC1 (130016036).
* Histamine => N-Methylhistamine. S-Adenosyl-L-methionine + Histamine <=> S-Adenosyl-L-homocysteine + N-Methylhistamine (R02155, EC 2.1.1.8). Catalysed by histamine N-methyltransferase: HNMT (130026892).
* N-Methylhistamine => Methylimidazole acetaldehyde. N-Methylhistamine + H2O + Oxygen <=> Methylimidazole acetaldehyde + Ammonia + Hydrogen peroxide (R04674, EC 1.4.3.22, 1.4.3.4). Catalysed by monoamine oxidase: MAOB (130039305), 130039340; diamine oxidase: AOC1.
* Methylimidazole acetaldehyde => Methylimidazoleacetic acid. Methylimidazole acetaldehyde + NAD+ + H2O <=> Methylimidazoleacetic acid + NADH + H+ (R04996, EC 1.2.1.5). Catalysed by aldehyde dehydrogenase (NAD(P)+): 130039709, ALDH3B1 (130039830), ALDH3A1 (130044225).
* Carnosine => beta-Alanyl-N(pi)-methyl-L-histidine. S-Adenosyl-L-methionine + Carnosine <=> S-Adenosyl-L-homocysteine + beta-Alanyl-N(pi)-methyl-L-histidine (R02144, EC 2.1.1.22). Catalysed by carnosine N-methyltransferase: CARNMT1 (130028033).

Modules complete in this genome
* Histidine degradation, histidine => N-formiminoglutamate => glutamate (M00045)
